Tetrahydrofolate biosynthesis in Rhizosphaericola mali

Class: Cofactor biosynthesis. Proteins placed by automatic annotation (unreviewed entries).

Sub-pathway: 5,6,7,8-tetrahydrofolate from 7,8-dihydrofolate
Step 1 of 1: dihydrofolate reductase (EC 1.5.1.3). Genes: E0W69_014360 (A0A5P2GDW1)
  (6S)-5,6,7,8-tetrahydrofolate + NADP(+) = 7,8-dihydrofolate + NADPH + H(+) [RHEA:15009]

Not placed at a step:
Other members. Genes: folK (E0W69_016340, A0A5P2G8V0)
